A KEGG organism pathway
Organism: Desmodus rotundus (common vampire bat) (Eukaryotes > Animals > Mammals > Chiroptera)
Derived from the reference map by orthology, which does not show that the pathway is active here.

[Interactions and regulation (reference wiring, genes placed by orthology)]
* Key: -> activation, -| inhibition, => induced expression, =| repressed expression, --- binding, -+- dissociation, ..> indirect effect, -/- lost interaction, ... state change.
* CUBN --- AMN
* Cyanocobalamin/Methylcobalamin/Cobamide coenzyme --- the complex of CBLIF + CUBN
* CBLIF --- Cyanocobalamin/Methylcobalamin/Cobamide coenzyme
* CBLIF -+- Cyanocobalamin/Methylcobalamin/Cobamide coenzyme
* Cyanocobalamin/Methylcobalamin/Cobamide coenzyme --- MMACHC
* TCN2 --- Cyanocobalamin/Methylcobalamin/Cobamide coenzyme
* Retinol --- RBP2

[Genes]
* LRAT (112312204): lecithin retinol acyltransferase [K00678; EC 2.3.1.135]
* BTD (112309951): biotinidase [K01435; EC 3.5.1.12]
* ABCC1 (112314786): multidrug resistance-associated protein 1 [K05665; EC 7.6.2.3]
* ABCD4 (112311827): ATP-binding cassette sub-family D member 4 isoform X1 [K05678; EC 7.6.2.8]
* APOA1 (112314370): apolipoprotein A-I [K08757]
* APOA4 (112314211): apolipoprotein A-IV [K08760]
* AWAT2 (112299986): acyl-CoA wax alcohol acyltransferase 2 [K11156; EC 2.3.1.75, 2.3.1.76]
* SCARB1 (112310844): scavenger receptor class B member 1 [K13885]
* PNLIP (112300188): LOW QUALITY PROTEIN: pancreatic triacylglycerol lipase [K14073; EC 3.1.1.3]
* SLC5A6 (112297779): sodium-dependent multivitamin transporter [K14386]
* APOB (112298104): apolipoprotein B-100 [K14462]
* FOLH1 (112315970): putative N-acetylated-alpha-linked acidic dipeptidase [K14592; EC 3.4.17.21]
* SLC19A1 (112306449): folate transporter 1 isoform X1 [K14609]
* SLC19A3 (112308079): thiamine transporter 2-like [K14610]
* SLC19A2 (112321508): thiamine transporter 1 [K14610]
* 112299847: solute carrier family 23 member 1-like [K14611]
* SLC23A1 (112318072): solute carrier family 23 member 1 [K14611]
* SLC46A1 (112308870): proton-coupled folate transporter [K14613]
* CBLIF (112317018): gastric intrinsic factor [K14615]
* CUBN (112318592): cubilin [K14616]
* LMBRD1 (112319299): probable lysosomal cobalamin transporter [K14617]
* MMACHC (112314606): methylmalonic aciduria and homocystinuria type C protein [K14618; EC 1.16.1.6, 2.5.1.151]
* TCN2 (112310766): transcobalamin-2 [K14619]
* SLC52A3 (112303689): solute carrier family 52, riboflavin transporter, member 3 [K14620]
* PLB1 (112298034): phospholipase B1, membrane-associated [K14621; EC 3.1.1.4, 3.1.1.5]
* RBP2 (112309918): retinol binding protein 2 [K14622]
* AMN (112311701): protein amnionless [K18259]

This pathway is Vitamin digestion and absorption - Desmodus rotundus (common vampire bat).
KEGG pathway dro04977
Class: Organismal Systems > Digestive system
